IMP biosynthesis via salvage pathway in Shewanella polaris

Class: Purine metabolism. Proteins placed by automatic annotation (unreviewed entries).

Sub-pathway: IMP from hypoxanthine
Step 1 of 1: hypoxanthine phosphoribosyltransferase (EC 2.4.2.8). Genes: hpt (FH971_03020, A0A4Y5YBZ7)
  IMP + diphosphate = hypoxanthine + 5-phospho-alpha-D-ribose 1-diphosphate [RHEA:17973]
  GMP + diphosphate = guanine + 5-phospho-alpha-D-ribose 1-diphosphate [RHEA:25424]

Sub-pathway: IMP from inosine
Step 1 of 1: inosine kinase (EC 2.7.1.73). Genes: gsk (FH971_07835, A0A4Y5YDV8)
  inosine + ATP = IMP + ADP + H(+) [RHEA:21140]
  guanosine + ATP = GMP + ADP + H(+) [RHEA:27710]
